Pathway: Thiamine metabolism - Pyramidobacter sp. YE332
KEGG pathway pyy00730
Organism: Pyramidobacter sp. YE332 (Prokaryotes > Bacteria > Synergistota > Pyramidobacter)
Genes are placed on KEGG's reference pathway by orthology. The organism may not use every step.
Class: Metabolism > Metabolism of cofactors and vitamins

Thiamine salvage pathway, HMP/HET => TMP (module M00899, complete in this genome)
Step 1: 5-(2-Hydroxyethyl)-4-methylthiazole => 4-Methyl-5-(2-phosphooxyethyl)thiazole. ATP + 5-(2-Hydroxyethyl)-4-methylthiazole <=> ADP + 4-Methyl-5-(2-phosphooxyethyl)thiazole (R04448, EC 2.7.1.50). Catalysed by hydroxyethylthiazole kinase: thiM (RAH42_09810).
Step 2: New starting compound: 4-Amino-5-hydroxymethyl-2-methylpyrimidine => 4-Amino-2-methyl-5-(phosphooxymethyl)pyrimidine. ATP + 4-Amino-5-hydroxymethyl-2-methylpyrimidine <=> ADP + 4-Amino-2-methyl-5-(phosphooxymethyl)pyrimidine (R03471, EC 2.7.1.49). Catalysed by hydroxymethylpyrimidine/phosphomethylpyrimidine kinase: thiD (RAH42_02350).
Step 3: 4-Amino-2-methyl-5-(phosphooxymethyl)pyrimidine => 4-Amino-5-hydroxymethyl-2-methylpyrimidine diphosphate. ATP + 4-Amino-2-methyl-5-(phosphooxymethyl)pyrimidine <=> ADP + 4-Amino-5-hydroxymethyl-2-methylpyrimidine diphosphate (R04509, EC 2.7.4.7). Catalysed by hydroxymethylpyrimidine/phosphomethylpyrimidine kinase: thiD.
Step 4: 4-Amino-5-hydroxymethyl-2-methylpyrimidine diphosphate + 4-Methyl-5-(2-phosphooxyethyl)thiazole => Thiamin monophosphate. 4-Amino-5-hydroxymethyl-2-methylpyrimidine diphosphate + 4-Methyl-5-(2-phosphooxyethyl)thiazole <=> Diphosphate + Thiamin monophosphate (R03223, EC 2.5.1.3). Catalysed by thiamine-phosphate pyrophosphorylase: thiE (RAH42_02355).

Thiamine biosynthesis, archaea, AIR (+ NAD+) => TMP/TPP (module M00896, partly present)
Step 1: Glycine + NAD+ => ADP-5-ethyl-4-methylthiazole-2-carboxylate. Reaction R12026. No gene is listed for this step.
Step 2: ADP-5-ethyl-4-methylthiazole-2-carboxylate => 2-(2-Carboxy-4-methylthiazol-5-yl)ethyl phosphate. Reaction R10711. No gene is listed for this step.
Step 3: New starting compound: Aminoimidazole ribotide => 4-Amino-2-methyl-5-(phosphooxymethyl)pyrimidine. Aminoimidazole ribotide + S-Adenosyl-L-methionine <=> 4-Amino-2-methyl-5-(phosphooxymethyl)pyrimidine + 5'-Deoxyadenosine + L-Methionine + Formate + CO (R03472, EC 4.1.99.17). Catalysed by phosphomethylpyrimidine synthase: thiC (RAH42_12120).
Step 4: 4-Amino-2-methyl-5-(phosphooxymethyl)pyrimidine => 4-Amino-5-hydroxymethyl-2-methylpyrimidine diphosphate. Reaction R04509 (thiD), as in step 3 of module M00899.
Step 5: 4-Amino-5-hydroxymethyl-2-methylpyrimidine diphosphate + 2-(2-Carboxy-4-methylthiazol-5-yl)ethyl phosphate => Thiamin monophosphate. 4-Amino-5-hydroxymethyl-2-methylpyrimidine diphosphate + 2-(2-Carboxy-4-methylthiazol-5-yl)ethyl phosphate <=> Thiamin monophosphate + Diphosphate + CO2 (R10712, EC 2.5.1.3). Catalysed by thiamine-phosphate pyrophosphorylase: thiE.
Step 6: Thiamin monophosphate => Thiamin diphosphate. Reaction R00617. No gene is listed for this step.

Further reactions
  Thiamin diphosphate => Thiamin triphosphate. Thiamin diphosphate + ADP <=> Thiamin triphosphate + AMP (R11319, EC 2.7.4.3). Catalysed by adenylate kinase: RAH42_04150.
  D-Glyceraldehyde 3-phosphate + Pyruvate => 1-Deoxy-D-xylulose 5-phosphate. Pyruvate + D-Glyceraldehyde 3-phosphate <=> 1-Deoxy-D-xylulose 5-phosphate + CO2 (R05636, EC 2.2.1.7). Catalysed by 1-deoxy-D-xylulose-5-phosphate synthase: dxs (RAH42_06495).

Modules complete in this genome
  Thiamine salvage pathway, HMP/HET => TMP (M00899)
